One subsystem of ecModel_batch_improved (Yeast-Species-GEMs, ec_Schizosaccharomyces_pombe_GEM), a genome-scale metabolic model of Schizosaccharomyces pombe: 24 reactions and 2 genes.

1. PI 4-P 5-kinase (1-16:0, 2-16:1), nucleus (No1)
   ATP [nucleus] + 1-phosphatidyl-1D-myo-inositol 4-phosphate (1-16:0, 2-16:1) [nucleus] + 0.00015525 prot_O13853 [cytoplasm] -> ADP [nucleus] + H+ [nucleus] + 1-phosphatidyl-1D-myo-inositol 4,5-bisphosphate (1-16:0, 2-16:1) [nucleus]
   Genes: ITS3_SCHPO

2. PI 4-P 5-kinase (1-16:1, 2-16:1), nucleus (No1)
   ATP [nucleus] + 1-phosphatidyl-1D-myo-inositol 4-phosphate (1-16:1, 2-16:1) [nucleus] + 0.00015525 prot_O13853 [cytoplasm] -> ADP [nucleus] + H+ [nucleus] + 1-phosphatidyl-1D-myo-inositol 4,5-bisphosphate (1-16:1, 2-16:1) [nucleus]
   Genes: ITS3_SCHPO

3. PI 4-P 5-kinase (1-18:0, 2-16:1), nucleus (No1)
   ATP [nucleus] + 1-phosphatidyl-1D-myo-inositol 4-phosphate (1-18:0, 2-16:1) [nucleus] + 0.00015525 prot_O13853 [cytoplasm] -> ADP [nucleus] + H+ [nucleus] + 1-phosphatidyl-1D-myo-inositol 4,5-bisphosphate (1-18:0, 2-16:1) [nucleus]
   Genes: ITS3_SCHPO

4. PI 4-P 5-kinase (1-18:1, 2-16:1), nucleus (No1)
   ATP [nucleus] + 1-phosphatidyl-1D-myo-inositol 4-phosphate (1-18:1, 2-16:1) [nucleus] + 0.00015525 prot_O13853 [cytoplasm] -> ADP [nucleus] + H+ [nucleus] + 1-phosphatidyl-1D-myo-inositol 4,5-bisphosphate (1-18:1, 2-16:1) [nucleus]
   Genes: ITS3_SCHPO

5. PI 4-P 5-kinase (1-16:0, 2-18:1), nucleus (No1)
   ATP [nucleus] + 1-phosphatidyl-1D-myo-inositol 4-phosphate (1-16:0, 2-18:1) [nucleus] + 0.00015525 prot_O13853 [cytoplasm] -> ADP [nucleus] + H+ [nucleus] + 1-phosphatidyl-1D-myo-inositol 4,5-bisphosphate (1-16:0, 2-18:1) [nucleus]
   Genes: ITS3_SCHPO

6. PI 4-P 5-kinase (1-16:1, 2-18:1), nucleus (No1)
   ATP [nucleus] + 1-phosphatidyl-1D-myo-inositol 4-phosphate (1-16:1, 2-18:1) [nucleus] + 0.00015525 prot_O13853 [cytoplasm] -> ADP [nucleus] + H+ [nucleus] + 1-phosphatidyl-1D-myo-inositol 4,5-bisphosphate (1-16:1, 2-18:1) [nucleus]
   Genes: ITS3_SCHPO

7. PI 4-P 5-kinase (1-18:0, 2-18:1), nucleus (No1)
   ATP [nucleus] + 1-phosphatidyl-1D-myo-inositol 4-phosphate (1-18:0, 2-18:1) [nucleus] + 0.00015525 prot_O13853 [cytoplasm] -> ADP [nucleus] + H+ [nucleus] + 1-phosphatidyl-1D-myo-inositol 4,5-bisphosphate (1-18:0, 2-18:1) [nucleus]
   Genes: ITS3_SCHPO

8. PI 4-P 5-kinase (1-18:1, 2-18:1), nucleus (No1)
   ATP [nucleus] + 1-phosphatidyl-1D-myo-inositol 4-phosphate (1-18:1, 2-18:1) [nucleus] + 0.00015525 prot_O13853 [cytoplasm] -> ADP [nucleus] + H+ [nucleus] + 1-phosphatidyl-1D-myo-inositol 4,5-bisphosphate (1-18:1, 2-18:1) [nucleus]
   Genes: ITS3_SCHPO

9. PI 4-P 5-kinase (1-16:0, 2-16:1), cell envelope (No1)
   ATP [cell envelope] + 1-phosphatidyl-1D-myo-inositol 4-phosphate (1-16:0, 2-16:1) [cell envelope] + 0.00015525 prot_O13853 [cytoplasm] -> H+ [cell envelope] + ADP [cell envelope] + 1-phosphatidyl-1D-myo-inositol 4,5-bisphosphate (1-16:0, 2-16:1) [cell envelope]
   Genes: ITS3_SCHPO

10. PI 4-P 5-kinase (1-16:1, 2-16:1), cell envelope (No1)
   ATP [cell envelope] + 1-phosphatidyl-1D-myo-inositol 4-phosphate (1-16:1, 2-16:1) [cell envelope] + 0.00015525 prot_O13853 [cytoplasm] -> H+ [cell envelope] + ADP [cell envelope] + 1-phosphatidyl-1D-myo-inositol 4,5-bisphosphate (1-16:1, 2-16:1) [cell envelope]
   Genes: ITS3_SCHPO

11. PI 4-P 5-kinase (1-18:0, 2-16:1), cell envelope (No1)
   ATP [cell envelope] + 1-phosphatidyl-1D-myo-inositol 4-phosphate (1-18:0, 2-16:1) [cell envelope] + 0.00015525 prot_O13853 [cytoplasm] -> H+ [cell envelope] + ADP [cell envelope] + 1-phosphatidyl-1D-myo-inositol 4,5-bisphosphate (1-18:0, 2-16:1) [cell envelope]
   Genes: ITS3_SCHPO

12. PI 4-P 5-kinase (1-18:1, 2-16:1), cell envelope (No1)
   ATP [cell envelope] + 1-phosphatidyl-1D-myo-inositol 4-phosphate (1-18:1, 2-16:1) [cell envelope] + 0.00015525 prot_O13853 [cytoplasm] -> H+ [cell envelope] + ADP [cell envelope] + 1-phosphatidyl-1D-myo-inositol 4,5-bisphosphate (1-18:1, 2-16:1) [cell envelope]
   Genes: ITS3_SCHPO

13. PI 4-P 5-kinase (1-16:0, 2-18:1), cell envelope (No1)
   ATP [cell envelope] + 1-phosphatidyl-1D-myo-inositol 4-phosphate (1-16:0, 2-18:1) [cell envelope] + 0.00015525 prot_O13853 [cytoplasm] -> H+ [cell envelope] + ADP [cell envelope] + 1-phosphatidyl-1D-myo-inositol 4,5-bisphosphate (1-16:0, 2-18:1) [cell envelope]
   Genes: ITS3_SCHPO

14. PI 4-P 5-kinase (1-16:1, 2-18:1), cell envelope (No1)
   ATP [cell envelope] + 1-phosphatidyl-1D-myo-inositol 4-phosphate (1-16:1, 2-18:1) [cell envelope] + 0.00015525 prot_O13853 [cytoplasm] -> H+ [cell envelope] + ADP [cell envelope] + 1-phosphatidyl-1D-myo-inositol 4,5-bisphosphate (1-16:1, 2-18:1) [cell envelope]
   Genes: ITS3_SCHPO

15. PI 4-P 5-kinase (1-18:0, 2-18:1), cell envelope (No1)
   ATP [cell envelope] + 1-phosphatidyl-1D-myo-inositol 4-phosphate (1-18:0, 2-18:1) [cell envelope] + 0.00015525 prot_O13853 [cytoplasm] -> H+ [cell envelope] + ADP [cell envelope] + 1-phosphatidyl-1D-myo-inositol 4,5-bisphosphate (1-18:0, 2-18:1) [cell envelope]
   Genes: ITS3_SCHPO

16. PI 4-P 5-kinase (1-18:1, 2-18:1), cell envelope (No1)
   ATP [cell envelope] + 1-phosphatidyl-1D-myo-inositol 4-phosphate (1-18:1, 2-18:1) [cell envelope] + 0.00015525 prot_O13853 [cytoplasm] -> H+ [cell envelope] + ADP [cell envelope] + 1-phosphatidyl-1D-myo-inositol 4,5-bisphosphate (1-18:1, 2-18:1) [cell envelope]
   Genes: ITS3_SCHPO

17. PC phospholipase D (1-16:0, 2-16:1), cell envelope (No1)
   phosphatidylcholine (1-16:0, 2-16:1) [cell envelope] + H2O [cell envelope] + 0.00029869 prot_Q09706 [cytoplasm] -> choline [cell envelope] + H+ [cell envelope] + phosphatidate (1-16:0, 2-16:1) [cell envelope]
   Genes: PLD1_SCHPO

18. PC phospholipase D (1-16:1, 2-16:1), cell envelope (No1)
   H2O [cell envelope] + phosphatidylcholine (1-16:1, 2-16:1) [cell envelope] + 0.00029869 prot_Q09706 [cytoplasm] -> choline [cell envelope] + H+ [cell envelope] + phosphatidate (1-16:1, 2-16:1) [cell envelope]
   Genes: PLD1_SCHPO

19. PC phospholipase D (1-18:0, 2-16:1), cell envelope (No1)
   H2O [cell envelope] + phosphatidylcholine (1-18:0, 2-16:1) [cell envelope] + 0.00029869 prot_Q09706 [cytoplasm] -> choline [cell envelope] + H+ [cell envelope] + phosphatidate (1-18:0, 2-16:1) [cell envelope]
   Genes: PLD1_SCHPO

20. PC phospholipase D (1-18:1, 2-16:1), cell envelope (No1)
   H2O [cell envelope] + phosphatidylcholine (1-18:1, 2-16:1) [cell envelope] + 0.00029869 prot_Q09706 [cytoplasm] -> choline [cell envelope] + H+ [cell envelope] + phosphatidate (1-18:1, 2-16:1) [cell envelope]
   Genes: PLD1_SCHPO

21. PC phospholipase D (1-16:0, 2-18:1), cell envelope (No1)
   H2O [cell envelope] + phosphatidylcholine (1-16:0, 2-18:1) [cell envelope] + 0.00029869 prot_Q09706 [cytoplasm] -> choline [cell envelope] + H+ [cell envelope] + phosphatidate (1-16:0, 2-18:1) [cell envelope]
   Genes: PLD1_SCHPO

22. PC phospholipase D (1-16:1, 2-18:1), cell envelope (No1)
   H2O [cell envelope] + phosphatidylcholine (1-16:1, 2-18:1) [cell envelope] + 0.00029869 prot_Q09706 [cytoplasm] -> choline [cell envelope] + H+ [cell envelope] + phosphatidate (1-16:1, 2-18:1) [cell envelope]
   Genes: PLD1_SCHPO

23. PC phospholipase D (1-18:0, 2-18:1), cell envelope (No1)
   H2O [cell envelope] + phosphatidylcholine (1-18:0, 2-18:1) [cell envelope] + 0.00029869 prot_Q09706 [cytoplasm] -> choline [cell envelope] + H+ [cell envelope] + phosphatidate (1-18:0, 2-18:1) [cell envelope]
   Genes: PLD1_SCHPO

24. PC phospholipase D (1-18:1, 2-18:1), cell envelope (No1)
   H2O [cell envelope] + phosphatidylcholine (1-18:1, 2-18:1) [cell envelope] + 0.00029869 prot_Q09706 [cytoplasm] -> choline [cell envelope] + H+ [cell envelope] + phosphatidate (1-18:1, 2-18:1) [cell envelope]
   Genes: PLD1_SCHPO

Genes: ITS3_SCHPO, PLD1_SCHPO

Subsystem: Endocytosis